CTP biosynthesis via de novo pathway in Sphingomonas crocodyli

Class: Pyrimidine metabolism. Proteins placed by automatic annotation (unreviewed entries).

Sub-pathway: UDP from UMP (UMPK route)
Step 1 of 1: UMP kinase (EC 2.7.4.22). Genes: pyrH (EOD43_08025, A0A437M7V2)
  UMP + ATP = UDP + ADP [RHEA:24400]

Sub-pathway: CTP from UDP
Step 2 of 2: CTP synthase (glutamine hydrolyzing) (EC 6.3.4.2). Genes: pyrG (EOD43_13485, A0A437MAW0)
  UTP + L-glutamine + ATP + H2O = CTP + L-glutamate + ADP + phosphate + 2 H(+) [RHEA:26426]
  UTP + NH4(+) + ATP = CTP + ADP + phosphate + 2 H(+) [RHEA:16597]
  L-glutamine + H2O = L-glutamate + NH4(+) [RHEA:15889]
